L-methionine biosynthesis via de novo pathway in Craterilacuibacter sinensis

Class: Amino-acid biosynthesis. Proteins placed by automatic annotation (unreviewed entries).

Sub-pathway: L-homoserine from L-aspartate
Step 1 of 3: aspartate kinase (EC 2.7.2.4). Genes: GQF02_02105 (A0A845BT85)
  L-aspartate + ATP = 4-phospho-L-aspartate + ADP [RHEA:23776]
Step 2 of 3: aspartate-semialdehyde dehydrogenase (EC 1.2.1.11). Genes: asd (GQF02_04930, A0A845BHV9)
  L-aspartate 4-semialdehyde + phosphate + NADP(+) = 4-phospho-L-aspartate + NADPH + H(+) [RHEA:24284]

Sub-pathway: O-succinyl-L-homoserine from L-homoserine
Step 1 of 1: homoserine O-succinyltransferase (EC 2.3.1.46). Genes: metXS (GQF02_13365, A0A845BZN6)
  L-homoserine + succinyl-CoA = O-succinyl-L-homoserine + CoA [RHEA:22008]

Sub-pathway: L-homocysteine from O-succinyl-L-homoserine
Step 1 of 1. Genes: metZ (GQF02_09510, A0A845BKL3)
  O-succinyl-L-homoserine + hydrogen sulfide = L-homocysteine + succinate [RHEA:27826]

Sub-pathway: L-methionine from L-homocysteine (MetH route)
Step 1 of 1: methionine synthase (EC 2.1.1.13). Genes: metH (GQF02_15575, A0A845BSL2)
  (6S)-5-methyl-5,6,7,8-tetrahydrofolate + L-homocysteine = (6S)-5,6,7,8-tetrahydrofolate + L-methionine [RHEA:11172]

Not placed at a step:
Other members. Genes: GQF02_15160 (A0A845BSD0)
